Organism: Xenopus tropicalis

Inferred computationally, by protein orthology, from the curated human pathway; names of forms and residue numbers follow that pathway's proteins.

Steps:

Step 1: GLRA:GLRB:Gly transports extracellular Cl- to cytosol
Cl- [extracellular region] -> Cl- [cytosol]
Catalyst: GLRA:GLRB:Gly [plasma membrane], extracellularly glycine-gated chloride channel activity
Where:
  GLRA:GLRB:Gly = complex of 2 GLRA1,2,3, 3 GLRB, Gly
  GLRA1,2,3 = any of GLRA1, GLRA2, GLRA3
  Gly = glycine zwitterion
Evidence (PubMed): 9677400, 8717357, 2155780

Genes (sub-pathways included) (88): A0A6I8PNV7, A0A6I8PUN8, LOC100496398, actn2, adcy1, adcy4, adcy5, adcy6, adcy7, adcy8, camk2a, camk2b, camk2g, chrna1, chrna4, chrna5, chrna6, chrna7, chrna9, chrnb2, chrnb3, chrnb4, chrnd, chrng, creb1, dlg1, dlg2, dlg3, dnajc27, gabbr1, gabbr2, gabra1, gabra2, gabra3, gabra5, gabra6, gabrb1, gabrb2, gabrb3, gabrg2, gabrg3, gabrr1, gabrr3, glra1, glra2, glra3, glrb, gnai1, gnai2, gnai3, gnal, gnat1, gnb1, gnb3, gnb4, gnb5, gng10, gng12, gng3, gng4, gng7, gngt1, grik1, grik2, grik3, grin1, grin2a, grin2b, grin3a, kcnj10, kcnj12, kcnj15, kcnj16, kcnj2, kcnj3, kcnj4, kcnj5, kcnj6, nefl, prkaca, prkar1a, prkar1b, prkar2a, prkar2b, rps6ka1, rps6ka2, rps6ka3, rps6ka6

Pathway: Neurotransmitter receptors and postsynaptic signal transmission
Reactome R-XTR-112314; GO: chemical synaptic transmission (GO:0007268)

Part of: Transmission across Chemical Synapses
Child pathways:
- Activation of kainate receptors upon glutamate binding
- GABA receptor activation
- Activation of NMDA receptors and postsynaptic events
- Acetylcholine binding and downstream events